Organism: Fragaria vesca
Source: MapMan bin assignment (PLAZA 5.0)

Genes assigned to this bin (1):
- FvH4_2g25370

MapMan bin: Protein modification > glycosylation > N-linked glycosylation > dolichol-phosphate-linked oligosaccharide precursor assembly > alpha-1,3-mannosyltransferase (ALG3)
Identifier: 18.1.1.4.7
Parent bin: Protein modification > glycosylation > N-linked glycosylation > dolichol-phosphate-linked oligosaccharide precursor assembly
